Organism: Chenopodium quinoa
Source: MapMan bin assignment (PLAZA 5.0)

Genes assigned to this bin (2):
- AUR62011778
- LOC110720856 (exportin-2-like)

MapMan bin: Protein translocation > nucleus > nucleocytoplasmic transport > cargo receptor activities > export karyopherin (XPO2)
Identifier: 23.5.1.2.10
Parent bin: Protein translocation > nucleus > nucleocytoplasmic transport > cargo receptor activities
